Organism: Durio zibethinus
Source: MapMan bin assignment (PLAZA 5.0)

Genes assigned to this bin (2):
- Duzib160G0733
- Duzib235G1465

MapMan bin: Lipid metabolism > fatty acid biosynthesis > acetyl-CoA generation > malonyl-CoA decarboxylase
Identifier: 5.1.2.4
Parent bin: Lipid metabolism > fatty acid biosynthesis > acetyl-CoA generation
